MapMan bin: Protein biosynthesis > ribosome biogenesis > large ribosomal subunit (LSU) > LSU proteome > component RPL37a
Species: Zoysia japonica ssp. nagirizaki
Database: MapMan bin assignment (PLAZA 5.0)
Identifier: 17.1.2.1.40
Parent bin: Protein biosynthesis > ribosome biogenesis > large ribosomal subunit (LSU) > LSU proteome

Genes assigned to this bin (5):
- Zjn_sc00012.1.g02050.1.am.mkhc
- Zjn_sc00027.1.g02160.1.sm.mkhc
- Zjn_sc00029.1.g02230.1.sm.mkhc
- Zjn_sc00047.1.g01490.1.sm.mkhc
- Zjn_sc00138.1.g00400.1.am.mkhc
